microRNA family: miR-26-5p (seed UCAAGUA)
Species: Macaca mulatta
Database: TargetScanHuman 8.0
Description: Members: mml-miR-26a-5p UUCAAGUAAUCCAGGAUAGGCU; mml-miR-26b-5p UUCAAGUAAUUCAGGAUAGGU
Method: default predictions from seed matches in 3' UTRs; a lower score predicts stronger repression; sites lie in this species' sequence aligned to the human 3' UTR, and genes are matched by the human symbol

Cumulative weighted context++ score -0.4 or lower (93):
ACBD5, ACSL3, ADM, ANKS1B, ARPC3, ARPP19, ART3, ASPN, BCL7B, BID, BLOC1S2, BOD1, C2CD5, CASZ1, CCDC28A, CDK8, CHAC1, CHORDC1, COMMD8, CREBZF, CXADR, DYRK1A, EPC1, EPC2, EZH2,
FAM8A1, FBXL19, FLVCR1, FRAT2, GMDS, GPR52, HMGA1, HMGA2, HOXA5, IPPK, KIAA2013, KLHL42, LEF1, LNPK, LOC695959, LOXL2, MAB21L1, MAPK6, MARCHF11, MINPP1, MTX2, NAB1, NABP1, NAP1L5, NUS1,
OSBPL11, PALM3, PFKFB3, PMAIP1, POLR3G, PRKCD, PTEN, RAB21, RCN2, RDH14, REEP3, RGS4, RHOQ, RNF141, RPGR, SERBP1, SKP2, SLC25A16, SLC35A3, SLC38A2, SLC6A15, SMAD1, SNN, SRP19, STRADB,
STRBP, TAF13, TBC1D15, TET2, TEX26, THAP2, TMEM106B, TOB1, TSLIG3A, TSLIG3B, TTC13, UBE2G1, ULK2, ZDHHC20, ZDHHC6, ZFC3H1, ZIC5, ZNF410

Score from -0.4 to -0.2 (342):
ABHD5, ABL2, ACER3, ACTR3, ACVR1C, ADAM9, ADAMTS18, AGPAT5, AKAP7, AKIRIN1, ALDH5A1, ANKRD52, ANKRD63, ANKS1A, APP, ARL5B, ARL6IP6, ATF2, ATOSB, ATP11C, B4GALT1, BAK1, BCR, BHLHE22, BHLHE40,
BMP2K, BOD1L2, BTF3, C10orf12, C10orf137, C17orf103, C18orf25, C1GALT1, CAPZA1, CCBL2, CCDC6, CCN2, CCNJ, CCNJL, CD200, CDC6, CDH20, CDK13, CDK2AP1, CDKN1C, CELF2, CHAF1A, CHD1, CILP, CIPC,
CKS2, CNIH1, CNR1, COL10A1, COL19A1, COL1A2, COL22A1, COPS2, COPS7B, CPED1, CREBRF, CSNK1G1, CSRNP2, CSTF2, CTSV, CTTNBP2NL, CYRIB, DCAF7, DCBLD1, DCDC2, DCUN1D1, DCUN1D3, DDR2, DDX52, DEPDC1,
DEPDC1B, DERL2, DFFB, DMRT3, DNAJB5, DOCK11, DRAM1, DUSP5, E2F7, EAF1, EIF2S1, EIF4E, EIF4G2, ELAVL2, ENPEP, EPHA2, EPS15, ERC2, ERLIN1, ERO1B, EVX2, EYA3, FBXO28, FGD1, FHIP1A,
FKBP3, FRMD4B, GALNT10, GAN, GARIN1B, GBP3, GINM1, GJA3, GMNC, GNA13, GNPNAT1, GOLGA3, GPALPP1, GPR146, GPR161, GPSM1, GRHL3, GSR, GTF2A1, HAO1, HAS2, HGF, HNRNPUL1, HOMER1, HOXA9,
HOXC9, HOXD13, HPGD, HSPA13, HSPA8, ICOS, INHBB, INTS2, IPMK, IPO7, ITGB8, ITPRID2, JAG1, JARID2, KBTBD8, KCNE4, KCNH7, KCNJ2, KCNK1, KCTD18, KCTD20, KIAA0947, KIAA1598, KLF10, KLF7,
KLHL11, KLHL18, KLHL28, KMT5A, KMT5C, KPNA2, KPNA6, LARP1, LARP4, LARP4B, LIMS1, LIN28B, LMBRD2, LMLN, LNX2, LOC715795, LPAR3, LRRC2, LSM11, LSM12, LUZP6, MAEA, MAP3K2, MAP7, MEGF9,
MEMO1, METAP2, MEX3B, MFAP3, MITF, MNX1, MSANTD1, MSMO1, MSTN, MTDH, MTM1, MTPN, MXI1, MYCBP, NAA15, NAGPA, NAMPT, NDFIP2, NETO1, NHS, NID1, NIPAL2, NUP153, NXPE3, OAF,
OSBPL2, OSTM1, OTUD4, P2RY1, PAK2, PALS2, PDHX, PDIK1L, PELI2, PFDN4, PFKFB2, PGRMC2, PHAF1, PHF20L1, PHF21A, PHF6, PHLDB2, PHTF2, PIM1, PLCB1, PLEKHG1, PLEKHH1, PLOD2, PNRC1, PPIG,
PPP1R3D, PPP2R2B, PPP3CB, PPP3R1, PPP4R1, PRKCQ, PRR5L, PTGS2, PTP4A1, PTPN13, PURA, PWWP2A, PXYLP1, RAB11FIP1, RAB3IP, RAB5IF, RANBP9, RAP1A, RAP1B, RAP2C, RASSF3, RCBTB1, RCN1, RELCH, RHOU,
RIPPLY3, RP1-170O19.20, RPS6KA6, RTF1, RTN1, SACS, SAMD12, SAR1B, SASS6, SBNO1, SCAMP1, SCML4, SCO1, SEMA6D, SENP5, SERP1, SFT2D3, SH3RF1, SHC4, SHISA9, SIRAL1, SIRAL2, SLC16A6, SLC19A2, SLC1A1,
SLC24A4, SLC25A20, SLC26A4, SLC2A3, SLC45A4, SLC71A1, SLC9A2, SLX1A, SMARCA5, SRCAP, SSX2IP, ST6GAL2, ST8SIA4, STAC2, STK39, STMN1, STT3B, STYX, SYT10, TBC1D4, TCF7L2, TENT2, TET1, TFAP2A, TGIF2-C20orf24,
THRAP3, TLCD4, TMCC1, TMEM200B, TMEM64, TMEM86A, TNKS2, TP53INP1, TPD52, TRAF3, TRIB2, TRPC3, TRPM6, TSPYL4, TTPAL, UBE2D1, UBE2E2, UBE2H, UBE2QL1, UBE2W, UBE3A, UBN2, UGT8, ULK1, USP15,
USP27X, USP3, VANGL2, VDAC1, VGLL4, WNK3, XKR4, ZBTB18, ZBTB37, ZCCHC24, ZDHHC18, ZFP36L2, ZKSCAN1, ZNF385B, ZNF451, ZNF598, ZNF608

Score weaker than -0.2, or not scored (584):
AP5M1, ABCB11, SLC22A23, KAZN, MRAS, PCNX, CHST2, PDE3B, DMXL1, TBL1XR1, A1CF, UCK2, TTC28, PPP1CB, SRSF11, CCSER2, MREG, ST3GAL6, PDHB, SYT2, ESS2, ZSWIM5, PEX13, DMD, PRKAG2,
CCND2, SH3PXD2A, GAD2, RERE, PIM3, STK4, CDK5R1, KPNA3, DENND5B, SFMBT2, NCAM2, ATP5F1A, RFX3, GREB1, ADAM19, ZNF106, PLBD2, SULF1, BICD2, DDX17, RBM23, BRWD3, ZNF710, DNMT3A, STOX2,
TMEM33, ADGRL1, TFAP2C, ESRRG, CMTM4, GDF11, ENC1, RWDD4, ABCA1, ZNF469, MATR3, SOSTDC1, GAB3, DNAH10OS, TFAP2E, ACVR2B, ACAP2, TMEM260, G3BP2, HTR2A, ARHGAP26, DHX40, ADAMTS19, PIGO, RASGEF1A,
SAMD8, VLDLR, UBXN7, TMEM68, FBXL20, ZNF697, POM121C, DNAJA2, DLG5, ONECUT3, NACC2, ARFGEF1, PAG1, HINT1, AURKA, PAIP2B, PTPN3, ADAT1, TMOD1, TAOK1, RNF213, HOOK1, ZNF462, CDH4, TUBD1,
SLC35G1, POU4F1, ACADSB, AGO1, TCF4, ENOX1, SAP30, WNK1, MPRIP, FOXJ3, SH3D19, PPP2R5A, ZC3H7B, HS6ST1, OCLN, ADAM12, HAS3, PJA2, FNBP1, TRIM71, ZBTB7C, HOXD4, FAM47E-STBD1, ASCC3, DCLK1,
PCGF5, NTN4, PPP1R15B, SESTD1, HMBOX1, TXNL1, TMEM184B, MAP3K9, VPS33A, DLG4, TET3, TIAL1, RBM24, YPEL1, GRIN2B, ZSWIM6, GRAMD1C, NEK10, FUBP1, PLXNA2, RCSD1, CEP41, PGR, ZEB2, ZNRF3,
GRIN2A, NEK6, RPRD2, CASTOR2, CDH11, USP9X, CREBBP, MYO9A, AL590483.1, USP53, MYLK3, PIAS1, ALX4, PPARGC1B, CARM1, NSD2, NCOA4, PRKAA2, TBC1D30, CBX8, KCNN3, NCEH1, ATXN7, TRPC6, ELAVL3,
UBR4, ZNF217, HIPK1, PHF3, AMMECR1, DDX3X, NKX3-1, MYPOP, MICAL3, NUAK2, ZNF652, KDM6A, MDN1, MKNK2, SMS, KPNA5, MOB1A, EIF5, LETM1, GMFB, MMP16, TUB, SRGAP1, MFAP3L, DDHD1,
PIGG, TMEM135, MAP2, EPHA7, CDR2L, KRT222, CREBL2, WIPF2, LIFR, RAB11A, ESCO1, DAPK1, LMAN1, MLLT3, ARHGEF26, TBC1D12, TSPAN14, SLCO5A1, CHST3, NKRF, GTF3C2, CEMIP2, SOX6, ZNF662, STX7,
ZBTB16, EDEM3, DIDO1, C2CD2L, B4GALT4, INHBA, AP2B1, PIK3R3, RORA, GMEB1, PATZ1, CREB1, CACNA2D1, KLHL15, CELSR1, EPHA5, PAN3, MAP3K1, NKX2-5, GPSM2, FAM199X, PTBP3, FOSL2, BMAL2, TNRC6C,
MAP1B, GSK3B, PITPNC1, MAP9, CPEB2, NRAS, SLC30A7, ARHGEF12, CTDSP2, HEPHL1, ETF1, UBA2, LINGO1, SLC12A2, NIPA1, GPC4, ETNK1, ZNF275, CHSY1, MFSD6, TUT4, HELZ, KMT2C, CAMSAP1, CORO1C,
HTR2C, DGKH, NEBL, EPG5, KLF4, SEC24A, ABHD2, MAN1A2, RAB31, GTPBP8, ATAD2B, RESF1, CELF1, FANCA, BAZ2B, SPOCK2, DNAJC24, VAMP1, PGM2L1, FAXC, SOCS7, TNRC6A, LHX1, ST18, PDE4B,
DNAJC21, COX5A, PRELP, LHFPL4, FAM136A, SLC35E2, UBR3, ITGA5, PHAX, BFAR, EP400, CDH2, RBM47, ERBB4, ATP9A, SOX17, PRKG1, CPEB3, RGS17, NLGN1, SNX30, XPR1, KIAA2018, DOCK4, METAP1,
TSPAN5, EPAS1, GRSF1, GRB10, HS2ST1, ZDHHC7, TMEM178B, SLC4A4, TNRC6B, LIF, CHIC1, CAMSAP2, MTARC1, SRI, AAK1, SFXN1, TCF12, EXT1, LIG3, UBE4B, FOXP2, ZBTB39, ZRSR1, UGGT1, GFI1,
TRERF1, USP49, PCDH18, ITGA6, PPP6C, LNPEP, SMAP1, FBXO42, CCNL2, FBXO11, SNTG1, ANK2, JAKMIP2, TRPV3, MAN2A1, EHD1, MARK1, TMC7, ARF6, TSC22D2, GJA9, MRTFB, SLC6A6, ADAM23, FAF1,
ABI2, NEXMIF, CYP2U1, TAF9B, RP11-766F14.2, RBM12B, MLEC, RBM46, PYGO1, CACNA1C, THSD7A, SOCS5, VPS37B, ZCCHC2, UBE2K, PTPN4, IGSF10, LRCH1, NOP9, NUP50, MANEAL, ANKIB1, PIGU, SLC38A1, FIGN,
UBR1, AFG1L, RASAL2, SLC26A9, ESR1, TENT5C, PTCHD1, HSPA4L, LRRC16A, FUT9, TNPO1, TMEM248, TMPPE, HECTD4, NHSL1, SLC25A37, PSD3, BCAT1, MAT2A, TP53INP2, KIAA1239, BBX, INSYN2B, ZFHX4, MEF2C,
EP300, NIPBL, ITPR1, RYK, KCMF1, CLASP2, TMEM194A, KIF21B, SHH, CCDC171, MIB1, ZFX, ITPRIP, DST, BICRAL, GRAP2, FAM169A, NAV1, ANKRD11, SSPN, CACNB4, RFK, ROCK1, HAPLN1, PTPRD,
FAM53C, COL9A1, RP2, HECTD3, ADAM17, PAK1, CISD3, KIAA1549, CD38, ITPRIPL1, CAMK2A, NSD3, SLC7A11, ESRP1, ZBTB10, PLCXD3, SERTAD4, MNAT1, KIAA0319L, GREB1L, ABCC4, COL5A1, SCN5A, PIK3C2A, VPS4A,
NRG2, SOX5, ARHGAP21, RANBP10, FBXW2, BRAP, YIPF4, HS3ST3A1, CDK14, UBTD2, AGPAT3, CHD5, SLC7A1, PDE4D, ERMP1, INTU, WWP2, MFHAS1, MIER3, ZNF148, CEBPG, GPR12, SLX4IP, CCAR2, AZI2,
WAPL, CTH, SALL1, YTHDF3, TPPP, FOXN1, TRPS1, VTI1B, WNT5A, SLC17A6, MAPK1IP1L, MCL1, NLK, BTLA, AMOT, CPEB4, CTNNBIP1, RIMKLA, NOVA1, TAB3, ARID3A, MCC, LTBP1, IGF1, WEE1,
NUP210, CTNND2, REST, C7H15orf61, CAPZB, PPM1H, ADAM10, PIK3CB, RBMS1, KCNQ4, SYNCRIP, KCNS2, CCDC50, DAB2, ARL4C, LPP, MED13L, GATA4, MYO5B, TSC22D4, CPM, BTBD7, CHFR, AL355390.1, RCOR1,
SESN3, TBC1D13, PARL, YWHAE, REEP4, EIF4E3, ARID2, MAP1A, THAP1, BRWD1, GALNT7, MMP14, DCBLD2, HIPK2, FNIP1, RB1, KIAA1549L, TASOR, UBE2J1, CPSF2, RBM20, CDK6, PAX5, RFX7, TANC2,
STXBP5, ZFHX3, MTFMT, CPPED1, TAB2, ATP1A2, RLF, CEP350, ETV3
